Organism: Olea europaea
Source: MapMan bin assignment (PLAZA 5.0)

Genes assigned to this bin (2):
- Oeu036869.1
- Oeu031055.1

MapMan bin: Photosynthesis > photophosphorylation > photosystem I > LHC-I complex > component LHCa2
Identifier: 1.1.4.1.2
Parent bin: Photosynthesis > photophosphorylation > photosystem I > LHC-I complex
